Organism: Mus musculus (translated from human by orthology)

Regulation collected from pathway and interaction resources:
- [this gene product] ([this gene product]) acts on [this gene product] [HINT, HPRD, HPRD-phos, Lit-BM-17, NetPath; PMID 10490106, 10545121, 10779504, 10891493, 12888487, 19188449, 22328728, 22464331, 24423233, 26731131, 27994766, 28002667, 29301498, 29746960, 30998845, 11058129, 14500836]
- Tp53 (Cellular tumor antigen p53) activates [this gene product] [BioGRID, HINT, HPRD, Lit-BM-17, SPIKE, Wang; PMID 20589832, 10490106, 10891493, 12068014, 12501250, 14614455, 15965232, 16959611, 17189186, 19680552, 9744860, 9891054, 16537920, 16678111, 17977830, 17145710]
- Cdk2 (Cyclin-dependent kinase 2) acts on [this gene product] [ACSN, HINT; PMID 11980909, 15123636, 15133492, 15558010, 15840440, 16123593, 16135794, 16213134, 9556498, 9736735, 19483727, 19773423]
- Ccna2 (Cyclin-A2) acts on [this gene product] [ACSN; PMID 11980909, 15123636, 15133492, 15558010, 15840440, 16123593, 16135794, 16213134, 9556498, 9736735]
- Crebbp activates [this gene product] [CA1, Cui2007, HINT, HPRD, IntAct, Lit-BM-17, SPIKE, Wang; PMID 8945521, 11864601, 8684459, 9267036, 9445475, 9687513, 9687573]
- Mdm2 (E3 ubiquitin-protein ligase Mdm2) inhibits [this gene product] [HINT, HPRD, SIGNOR, Wang; PMID 12068014, 14769800, 21060154, 21209460, 28286521, 32404984]
- Atr acts on [this gene product] [ACSN, PhosphoSite, Sparser; PMID 15140942, 15494392, 15838517, 32966758]
- Sirt2 (NAD-dependent protein deacetylase sirtuin-2) inhibits [this gene product] [HPRD, SIGNOR, SPIKE; PMID 12887892, 17145710]
- Hmgn1 (Non-histone chromosomal protein HMG-14) activates [this gene product] [SPIKE; PMID 16096646]
- Nr3c1 (Glucocorticoid receptor) activates [this gene product] [SIGNOR; PMID 32917954]
- Signalling regulators without a cited paper, each activates [this gene product]: Mapk14 [Wang]
- Tp53 (Cellular tumor antigen p53) induces transcription of [this gene product] [DoRothEA-A, ExTRI, HTRI, HTRIdb, PAZAR, DoRothEA confidence A; PMID 14614455, 15153330, 17293853, 17611664, 18945670, 20094059, 9266967]
- Ar (Androgen receptor) induces transcription of [this gene product] [ExTRI, HTRIdb; PMID 11328859, 18945670, 23095762, 20610535]
- Tp73 (Tumor protein p73) induces transcription of [this gene product] [ExTRI, HTRIdb; PMID 14614455, 21245298]
- Esr1 (Estrogen receptor) induces transcription of [this gene product] [ExTRI, PAZAR, RegNetwork, TRED, DoRothEA confidence A; PMID 18089809]
- Foxp3 (Forkhead box protein P3) regulates transcription of [this gene product] [HTRIdb; PMID 20554955]
- Binding partners, no direction known: Ccnd1 [BioGRID, HINT, HPRD; PMID 10318892, 11328859]; Ctbp1 [HINT, HPRD; PMID 15834423, 9824164]; E2f1 [HINT, Wang; PMID 19188449, 24502362]; Gatad2a [HPRD, SPIKE; PMID 16415179, 17145710]; Gatad2b [HPRD, SPIKE; PMID 16415179, 17145710]; H2ac1 [BioGRID, HINT; PMID 12813456, 10891493, 11830591]; H2ac12 [BioGRID, HINT; PMID 12813456, 10891493, 11830591]; H2ac20 [BioGRID, HINT; PMID 12813456, 10891493, 11830591]; H2ac21 [BioGRID, HINT; PMID 12813456, 10891493, 11830591]; H2ac25 [BioGRID, HINT; PMID 12813456, 10891493, 11830591]; H2ac4 [BioGRID, HINT; PMID 12813456, 10891493, 11830591]; H2aj [BioGRID, HINT; PMID 12813456, 10891493, 11830591]; H2ax [BioGRID, HINT; PMID 12813456, 10891493, 11830591]; Hif1a [HINT, SPIKE; PMID 16543236, 22908229, 17145710]; Hist1h2af [BioGRID, HINT; PMID 12813456, 10891493, 11830591]; Hist2h2aa1; Hist2h2aa2 [BioGRID, HINT; PMID 12813456, 10891493, 11830591]; Ncoa1 [HINT, HPRD, Lit-BM-17; PMID 9223281, 9296499, 9445475]; Ncoa3 [HINT, HPRD, Wang; PMID 9346901, 9445475, 9267036]; Ncoa4 [HPRD, SPIKE; PMID 9892017, 16713569]; Notch3 [CancerCellMap, Cui2007, HPRD, NetPath, SPIKE, Wang; PMID 11404076]; Nr4a1 [HPRD, SPIKE; PMID 12082103, 16713569]; Rara [HPRD, SPIKE, Wang; PMID 9445475, 14581481]; Satb1 [HINT, HPRD; PMID 16630892, 22328728]; Smad1 [Cui2007, HPRD, NetPath, SPIKE, Wang; PMID 14500836]; Tcf3 [HINT, HPRD; PMID 12435739, 15507449]; Twist1 [HINT, HPRD, SPIKE; PMID 10025406, 18504427]

Target: Kat2b
Identifier: Q9JHD1
Protein name: Histone acetyltransferase KAT2B